EMBL GEMs Leptospira kmetyi serovar Malaysia str Bejo Iso9: Transport, extracellular
Organism: Leptospira kmetyi serovar Malaysia str Bejo Iso9
26 reactions and 15 genes.
The model file names no subsystems; reactions are grouped by the subsystem or pathway that their identifiers have in BiGG, VMH, KEGG or MetaCyc, so a group may be only a fragment of its pathway.

- Acetoacetate [extracellular space] + H+ [extracellular space] <-> Acetoacetate [cytosol] + H+ [cytosol]. Acetoacetate transport via proton symport, no gene assigned.
- Acetaldehyde [extracellular space] <-> Acetaldehyde [cytosol]. Acetaldehyde reversible transport, spontaneous (no gene).
- L-Alanine [extracellular space] + H+ [extracellular space] <-> L-Alanine [cytosol] + H+ [cytosol]. L alanine reversible transport via proton symport, encoded by WP_010574477.1.
- L-Alanine [extracellular space] + Sodium [extracellular space] -> L-Alanine [cytosol] + Sodium [cytosol]. Alanine-Sodium symporter, encoded by WP_010574477.1.
- Benzoate [extracellular space] <-> Benzoate [cytosol]. Benzoate transport (diffusion), spontaneous (no gene).
- CO2 [extracellular space] <-> CO2 [cytosol]. CO2 transporter via diffusion, spontaneous (no gene).
- D-Glucose [extracellular space] + H+ [extracellular space] -> D-Glucose [cytosol] + H+ [cytosol]. D-glucose transport in via proton symport, encoded by WP_010575813.1.
- D-Glyceraldehyde [extracellular space] <-> D-Glyceraldehyde [cytosol]. Glyceraldehyde facilitated diffusion, encoded by WP_010573697.1.
- Glycerol [cytosol] <-> Glycerol [extracellular space]. Glycerol transport via channel, encoded by WP_010573697.1.
- Glycine [extracellular space] + H+ [extracellular space] <-> Glycine [cytosol] + H+ [cytosol]. Glycine reversible transport via proton symport, encoded by WP_010574477.1.
- H2O [extracellular space] <-> H2O [cytosol]. H2O transport via diffusion, spontaneous (no gene).
- Hydrogen sulfide [extracellular space] <-> Hydrogen sulfide [cytosol]. H2St, spontaneous (no gene).
- H+ [extracellular space] + Potassium [extracellular space] -> H+ [cytosol] + Potassium [cytosol]. Potassium reversible transport  via proton symport, encoded by WP_010573214.1 or WP_020986808.1 or (WP_010572715.1 and WP_010572759.1).
- H+ [extracellular space] + Lactose [extracellular space] <-> H+ [cytosol] + Lactose [cytosol]. Lactose transport via proton symport, no gene assigned.
- H+ [extracellular space] + Melibiose [extracellular space] -> H+ [cytosol] + Melibiose [cytosol]. Melibiose transport in via symport, no gene assigned.
- Sodium [cytosol] + H+ [extracellular space] -> H+ [cytosol] + Sodium [extracellular space]. Sodium proton antiporter  HNA is 11, encoded by WP_010573446.1 or WP_010574339.1.
- Ammonium [extracellular space] <-> Ammonium [cytosol]. Ammonia reversible transport, encoded by WP_010575737.1 or WP_040913196.1 (can also be spontaneous).
- Nitric oxide [extracellular space] <-> Nitric oxide [cytosol]. NO transport (diffusion), no gene assigned.
- O2 [extracellular space] <-> O2 [cytosol]. O2 transport  diffusion, spontaneous (no gene).
- H+ [extracellular space] + Phosphate [extracellular space] <-> H+ [cytosol] + Phosphate [cytosol]. Phosphate reversible transport via symport, encoded by WP_020986079.1.
- H+ [extracellular space] + L-Proline [extracellular space] <-> H+ [cytosol] + L-Proline [cytosol]. L proline reversible transport via proton symport, encoded by WP_020985497.1.
- Sodium [extracellular space] + L-Proline [extracellular space] -> Sodium [cytosol] + L-Proline [cytosol]. Na+/Proline-L symporter, encoded by WP_010574891.1 or WP_020985497.1.
- H+ [extracellular space] + Putrescine [extracellular space] -> H+ [cytosol] + Putrescine [cytosol]. Putrescine transport in via proton symport, reversible, no gene assigned.
- Spermidine [cytosol] + H+ [extracellular space] -> H+ [cytosol] + Spermidine [extracellular space]. Spermidine transport out via proton antiport, encoded by WP_020986491.1.
- Urea [extracellular space] <-> Urea [cytosol]. Urea transport via facilitate diffusion, encoded by WP_010573697.1.
- H+ [extracellular space] + Xanthosine [extracellular space] <-> H+ [cytosol] + Xanthosine [cytosol]. Xanthosine transport in via proton symport, no gene assigned.

Genes: WP_010574477.1, WP_010575813.1, WP_010573697.1, WP_010573214.1, WP_020986808.1, WP_010572715.1, WP_010572759.1, WP_010573446.1, WP_010574339.1, WP_010575737.1, WP_040913196.1, WP_020986079.1, WP_020985497.1, WP_010574891.1, WP_020986491.1